Organism: Hymenobacter lapidarius. Proteins placed by automatic annotation (unreviewed entries).

Member: tRNA (guanine(46)-N(7))-methyltransferase (EC 2.1.1.33). Genes: trmB (BEN47_02330, A0A1G1T2T2)
  guanosine(46) in tRNA + S-adenosyl-L-methionine = N(7)-methylguanosine(46) in tRNA + S-adenosyl-L-homocysteine [RHEA:42708]

Pathway: N(7)-methylguanine-tRNA biosynthesis (trna modification) in Hymenobacter lapidarius.
